# RNA processing > mRNA silencing > transacting siRNA pathway

Organism: Solanum lycopersicum
Source: MapMan bin assignment (PLAZA 5.0)

RNA processing > mRNA silencing > transacting siRNA pathway > ssRNA polymerase (RDR6) (2):
- LOC101055593 (RNA-dependent RNA polymerase 6)
- Solyc08g075820.4

RNA processing > mRNA silencing > transacting siRNA pathway > regulatory protein (CLSY3/4) (11):
- LOC101252104 (SNF2 domain-containing protein CLASSY 3-like)
- Solyc01g060460.2
- Solyc01g068293.1
- Solyc01g068297.1
- Solyc01g068300.3
- Solyc01g068320.3
- Solyc02g033050.3
- Solyc04g054440.3
- Solyc08g061410.3
- Solyc08g077610.3
- Solyc08g077670.3

RNA processing > mRNA silencing > transacting siRNA pathway > endoribonuclease (DCL4) (1):
- DCL4 (dicer-like protein 4)

RNA processing > mRNA silencing > transacting siRNA pathway > DRB4-DRB7.1 dsRNA-binding regulator complex (2):
DCL4, LOC101261264

Identifier: 16.9.1
Parent bin: RNA processing > mRNA silencing
Child terms with annotated genes: RNA processing > mRNA silencing > transacting siRNA pathway > ssRNA polymerase (RDR6) (2); RNA processing > mRNA silencing > transacting siRNA pathway > regulatory protein (CLSY3/4) (11); RNA processing > mRNA silencing > transacting siRNA pathway > endoribonuclease (DCL4) (1); RNA processing > mRNA silencing > transacting siRNA pathway > DRB4-DRB7.1 dsRNA-binding regulator complex (2)
